Organism: Mycobacterium numidiamassiliense. Proteins placed by automatic annotation (unreviewed entries).

Sub-pathway: adenosylcobalamin from cob(II)yrinate a,c-diamide
Step 2 of 7: corrinoid adenosyltransferase (EC 2.5.1.17). Genes: MNAB215_3739 (A0A2U3PCR5)
  2 cob(II)yrinate a,c diamide + reduced [electron-transfer flavoprotein] + 2 ATP = 2 adenosylcob(III)yrinate a,c-diamide + 2 triphosphate + oxidized [electron-transfer flavoprotein] + 3 H(+) [RHEA:11528]
  2 cob(II)alamin + reduced [electron-transfer flavoprotein] + 2 ATP = 2 adenosylcob(III)alamin + 2 triphosphate + oxidized [electron-transfer flavoprotein] + 3 H(+) [RHEA:28671]
Step 5 of 7: adenosylcobinamide-phosphate guanylyltransferase (EC 2.7.7.62); adenosylcobinamide kinase (EC 2.7.1.156). Genes: MNAB215_4391 (A0A2U3PEI5)
  adenosylcob(III)inamide phosphate + GTP + H(+) = adenosylcob(III)inamide-GDP + diphosphate [RHEA:22712]
  adenosylcob(III)inamide + ATP = adenosylcob(III)inamide phosphate + ADP + H(+) [RHEA:15769]
  adenosylcob(III)inamide + GTP = adenosylcob(III)inamide phosphate + GDP + H(+) [RHEA:15765]
Step 7 of 7: adenosylcobinamide-GDP ribazoletransferase (EC 2.7.8.26). Genes: MNAB215_4389 (A0A2U3PEM0)
  alpha-ribazole 5'-phosphate + adenosylcob(III)inamide-GDP = adenosylcob(III)alamin 5'-phosphate + GMP + H(+) [RHEA:23560]
  alpha-ribazole + adenosylcob(III)inamide-GDP = adenosylcob(III)alamin + GMP + H(+) [RHEA:16049]

Not placed at a step:
Other members. Genes: MNAB215_4347 (A0A2U3PED7), MNAB215_4506 (A0A2U3PET9), MNAB215_4507 (A0A2U3PEU8), MNAB215_4512 (A0A2U3PEW1), MNAB215_4508 (A0A2U3PEW2), MNAB215_4513 (A0A2U3PEY9), cobQ (MNAB215_5783, A0A2U3PIH0)

Pathway: adenosylcobalamin biosynthesis (cofactor biosynthesis) in Mycobacterium numidiamassiliense.
